FMN biosynthesis in Frischella perrara

Class: Cofactor biosynthesis. Proteins placed by automatic annotation (unreviewed entries).

Sub-pathway: FMN from riboflavin (ATP route)
Step 1 of 1: riboflavin kinase (EC 2.7.1.26); FAD synthase (EC 2.7.7.2). Genes: FPB0191_00631 (A0A0A7S0W6)
  riboflavin + ATP = FMN + ADP + H(+) [RHEA:14357]
  FMN + ATP + H(+) = FAD + diphosphate [RHEA:17237]
